(R)-pantothenate biosynthesis in Epibacterium ulvae

Class: Cofactor biosynthesis. Proteins placed by automatic annotation (unreviewed entries).

Sub-pathway: (R)-pantoate from 3-methyl-2-oxobutanoate
Step 1 of 2: 3-methyl-2-oxobutanoate hydroxymethyltransferase (EC 2.1.2.11). Genes: panB (SAMN04488118_12213, A0A1G5RJC4)
  (6R)-5,10-methylene-5,6,7,8-tetrahydrofolate + 3-methyl-2-oxobutanoate + H2O = 2-dehydropantoate + (6S)-5,6,7,8-tetrahydrofolate [RHEA:11824]
Step 2 of 2: 2-dehydropantoate 2-reductase (EC 1.1.1.169). Genes: SAMN04488118_1072 (A0A1G5QZB2)
  (R)-pantoate + NADP(+) = 2-dehydropantoate + NADPH + H(+) [RHEA:16233]

Sub-pathway: (R)-pantothenate from (R)-pantoate and beta-alanine
Step 1 of 1: pantoate--beta-alanine ligase (AMP-forming) (EC 6.3.2.1). Genes: panC (SAMN04488118_12214, A0A1G5RJF8)
  (R)-pantoate + beta-alanine + ATP = (R)-pantothenate + AMP + diphosphate + H(+) [RHEA:10912]
